N-acetylneuraminate degradation in Agathobacter rectalis ATCC 33656

Class: Amino-sugar metabolism. Proteins placed by automatic annotation (unreviewed entries).

Sub-pathway: D-fructose 6-phosphate from N-acetylneuraminate
Step 5 of 5: glucosamine-6-phosphate deaminase (EC 3.5.99.6). Genes: nagB (EUBREC_2927, C4ZI19)
  alpha-D-glucosamine 6-phosphate + H2O = beta-D-fructose 6-phosphate + NH4(+) [RHEA:12172]
